L-leucine biosynthesis in Chryseobacterium piperi

Class: Amino-acid biosynthesis. Proteins placed by automatic annotation (unreviewed entries).

Sub-pathway: L-leucine from 3-methyl-2-oxobutanoate
Step 2 of 4: 3-isopropylmalate dehydratase (EC 4.2.1.33). Genes: leuD (IQ37_14880, A0A086B132), leuC (IQ37_14885, A0A086B133)
  (2R,3S)-3-isopropylmalate = (2S)-2-isopropylmalate [RHEA:32287]
Step 3 of 4: 3-isopropylmalate dehydrogenase (EC 1.1.1.85). Genes: leuB (IQ37_14875, A0A086B131)
  (2R,3S)-3-isopropylmalate + NAD(+) = 4-methyl-2-oxopentanoate + CO2 + NADH [RHEA:32271]
Step 4 of 4: branched-chain-amino-acid transaminase (EC 2.6.1.42). Genes: ilvE (IQ37_06630, A0A086BJW5)
  L-leucine + 2-oxoglutarate = 4-methyl-2-oxopentanoate + L-glutamate [RHEA:18321]
  L-valine + 2-oxoglutarate = 3-methyl-2-oxobutanoate + L-glutamate [RHEA:24813]
  L-isoleucine + 2-oxoglutarate = (S)-3-methyl-2-oxopentanoate + L-glutamate [RHEA:24801]
Step 4 of 4: branched-chain-amino-acid transaminase (EC 2.6.1.42). Genes: IQ37_17710 (A0A086AJ29)
  L-isoleucine + 2-oxoglutarate = (S)-3-methyl-2-oxopentanoate + L-glutamate [RHEA:24801]
  L-leucine + 2-oxoglutarate = 4-methyl-2-oxopentanoate + L-glutamate [RHEA:18321]
  L-valine + 2-oxoglutarate = 3-methyl-2-oxobutanoate + L-glutamate [RHEA:24813]
